A KEGG organism pathway
Organism: Atopobium sp. oral taxon 416 (Prokaryotes > Bacteria > Actinomycetota > Atopobium)
Projected from a reference pathway through KEGG orthologs, so not all of it need apply to this organism.

[Reaction sequence 1]
1. 5-(2-Hydroxyethyl)-4-methylthiazole => 4-Methyl-5-(2-phosphooxyethyl)thiazole. ATP + 5-(2-Hydroxyethyl)-4-methylthiazole <=> ADP + 4-Methyl-5-(2-phosphooxyethyl)thiazole (R04448, EC 2.7.1.50). Catalysed by hydroxyethylthiazole kinase: thiM (J4859_04410), J4859_06045.
2. New starting compound: 4-Amino-5-hydroxymethyl-2-methylpyrimidine => 4-Amino-2-methyl-5-(phosphooxymethyl)pyrimidine. ATP + 4-Amino-5-hydroxymethyl-2-methylpyrimidine <=> ADP + 4-Amino-2-methyl-5-(phosphooxymethyl)pyrimidine (R03471, EC 2.7.1.49). Catalysed by hydroxymethylpyrimidine/phosphomethylpyrimidine kinase: thiD (J4859_04420), thiD (J4859_06050).
3. 4-Amino-2-methyl-5-(phosphooxymethyl)pyrimidine => 4-Amino-5-hydroxymethyl-2-methylpyrimidine diphosphate. ATP + 4-Amino-2-methyl-5-(phosphooxymethyl)pyrimidine <=> ADP + 4-Amino-5-hydroxymethyl-2-methylpyrimidine diphosphate (R04509, EC 2.7.4.7). Catalysed by hydroxymethylpyrimidine/phosphomethylpyrimidine kinase: thiD.
4. 4-Amino-5-hydroxymethyl-2-methylpyrimidine diphosphate + 4-Methyl-5-(2-phosphooxyethyl)thiazole => Thiamin monophosphate. 4-Amino-5-hydroxymethyl-2-methylpyrimidine diphosphate + 4-Methyl-5-(2-phosphooxyethyl)thiazole <=> Diphosphate + Thiamin monophosphate (R03223, EC 2.5.1.3). Catalysed by thiamine-phosphate pyrophosphorylase: thiE (J4859_04415), J4859_06060.

[Reaction sequence 2 (genes listed for only part of it)]
1. Glycine + NAD+ => ADP-5-ethyl-4-methylthiazole-2-carboxylate. Reaction R12026. No gene is listed for this step.
2. ADP-5-ethyl-4-methylthiazole-2-carboxylate => 2-(2-Carboxy-4-methylthiazol-5-yl)ethyl phosphate. Reaction R10711. No gene is listed for this step.
3. New starting compound: Aminoimidazole ribotide => 4-Amino-2-methyl-5-(phosphooxymethyl)pyrimidine. Aminoimidazole ribotide + S-Adenosyl-L-methionine <=> 4-Amino-2-methyl-5-(phosphooxymethyl)pyrimidine + 5'-Deoxyadenosine + L-Methionine + Formate + CO (R03472, EC 4.1.99.17). Catalysed by phosphomethylpyrimidine synthase: thiC (J4859_04405).
4. 4-Amino-2-methyl-5-(phosphooxymethyl)pyrimidine => 4-Amino-5-hydroxymethyl-2-methylpyrimidine diphosphate. Reaction R04509 (thiD), as in step 3 of reaction sequence 1.
5. 4-Amino-5-hydroxymethyl-2-methylpyrimidine diphosphate + 2-(2-Carboxy-4-methylthiazol-5-yl)ethyl phosphate => Thiamin monophosphate. 4-Amino-5-hydroxymethyl-2-methylpyrimidine diphosphate + 2-(2-Carboxy-4-methylthiazol-5-yl)ethyl phosphate <=> Thiamin monophosphate + Diphosphate + CO2 (R10712, EC 2.5.1.3). Catalysed by thiamine-phosphate pyrophosphorylase: thiE, J4859_06060.
6. Thiamin monophosphate => Thiamin diphosphate. Reaction R00617. No gene is listed for this step.

[Further reactions]
* Adenylyl-[sulfur-carrier protein] => Thiocarboxy-[sulfur-carrier protein]. [Enzyme]-S-sulfanylcysteine + Adenylyl-[sulfur-carrier protein] + Reduced acceptor <=> AMP + Thiocarboxy-[sulfur-carrier protein] + [Enzyme]-cysteine + Acceptor (R07461, EC 2.8.1.4). Catalysed by tRNA uracil 4-sulfurtransferase: thiI (J4859_08515).
* Thiamin monophosphate => Thiamine. Thiamin monophosphate + H2O <=> Thiamine + Orthophosphate (R02135, EC 3.1.3.100). Catalysed by ribosome biogenesis GTPase / thiamine phosphate phosphatase: rsgA (J4859_05750).
* Thiamin diphosphate => Thiamin monophosphate. Thiamin diphosphate + H2O <=> Thiamin monophosphate + Orthophosphate (R00615, EC 3.6.1.-). Catalysed by ribosome biogenesis GTPase / thiamine phosphate phosphatase: rsgA.
* Thiamin diphosphate => Thiamin triphosphate. Thiamin diphosphate + ADP <=> Thiamin triphosphate + AMP (R11319, EC 2.7.4.3). Catalysed by adenylate kinase: J4859_02235.
* [Enzyme]-cysteine + L-Cysteine => [Enzyme]-S-sulfanylcysteine. [Enzyme]-cysteine + L-Cysteine <=> [Enzyme]-S-sulfanylcysteine + L-Alanine (R07460, EC 2.8.1.7). Catalysed by cysteine desulfurase: J4859_09035, J4859_11485.

The pathway described above: Thiamine metabolism - Atopobium sp. oral taxon 416
KEGG pathway atb00730
Class: Metabolism > Metabolism of cofactors and vitamins

[Modules complete in this genome]
* Thiamine salvage pathway, HMP/HET => TMP (M00899)
